Menaquinone biosynthesis in Herpetosiphon geysericola

Class: Quinol/quinone metabolism. Proteins placed by automatic annotation (unreviewed entries).

Sub-pathway: menaquinol from 1,4-dihydroxy-2-naphthoate
Step 2 of 2: demethylmenaquinone methyltransferase (EC 2.1.1.163). Genes: menG (SE18_19780, A0A0N8GPZ4)
  a 2-demethylmenaquinol + S-adenosyl-L-methionine = a menaquinol + S-adenosyl-L-homocysteine + H(+) [RHEA:42640]

Not placed at a step:
Member: aminodeoxyfutalosine synthase (EC 2.5.1.120). Genes: mqnE (SE18_18790, A0A0P6Y7R7)
  3-[(1-carboxyvinyl)-oxy]benzoate + S-adenosyl-L-methionine + H2O = 6-amino-6-deoxyfutalosine + hydrogencarbonate + L-methionine + H(+) [RHEA:33075]
Member: cyclic dehypoxanthinyl futalosine synthase (EC 1.21.98.1). Genes: mqnC (SE18_15950, A0A0N8GR09)
  dehypoxanthine futalosine + S-adenosyl-L-methionine = cyclic dehypoxanthinylfutalosinate + 5'-deoxyadenosine + L-methionine + H(+) [RHEA:33083]
